Pathway: beta-Lactam resistance - Arthrobacter jinronghuae
KEGG pathway ajr01501
Organism: Arthrobacter jinronghuae (Prokaryotes > Bacteria > Actinomycetota > Arthrobacter)
Derived from the reference map by orthology, which does not show that the pathway is active here.
Only part of this genome's gene assignments is listed here.
Class: Human Diseases > Drug resistance: antimicrobial

Interactions and regulation (reference wiring, genes placed by orthology):
beta-Lactam antibiotics inhibits N2K98_06815 [ftsI].
beta-Lactam antibiotics indirectly activates N2K98_11445 [oppF]/N2K98_11955 [oppF].

Genes:
N2K98_06815: penicillin-binding protein 2 [K03587; EC 3.4.16.4]
N2K98_11445: ABC transporter ATP-binding protein [K10823]
N2K98_11955: ABC transporter ATP-binding protein [K10823]
